One subsystem of Path2Models BMID000000142829, a genome-scale metabolic model of Methanosaeta harundinacea (strain 6Ac): 15 reactions and 12 genes.
The model assigns no subsystems; reactions are grouped by the KEGG pathway of their KEGG reaction, so a group may be only a fragment of its pathway. Arrows are two-way because the pipeline did not curate directions.

1. ATP:L-aspartate 4-phosphotransferase, EC 2.7.2.4
   ATP + L-aspartate(1-) <=> 4-phosphonato-L-aspartic acid(2-) + ADP  (intracellular)
   Genes: MHAR_RS01530

2. L-Aspartate-4-semialdehyde:NADP+ oxidoreductase (phosphorylating), EC 1.2.1.11
   H(+) + 4-phosphonato-L-aspartic acid(2-) + NADPH <=> L-aspartate 4-semialdehyde + NADP(+) + phosphate  (intracellular)
   Genes: asd

3. 5-Methylthio-5-deoxy-D-ribose-1-phosphate ketol-isomerase, EC 5.3.1.23
   S-methyl-5-thio-alpha-D-ribose 1-phosphate(2-) <=> S-methyl-5-thio-D-ribulose 1-phosphate(2-)  (intracellular)
   Genes: MHAR_RS04780

4. S-methyl-5'-thioadenosine:phosphate S-methyl-5-thio-alpha-D-ribosyl-transferase, EC 2.4.2.28
   adenine + S-methyl-5-thio-alpha-D-ribose 1-phosphate(2-) <=> 5'-S-methyl-5'-thioadenosine + phosphate  (intracellular)
   Genes: MHAR_RS08115

5. S-Adenosyl-L-homocysteine hydrolase, EC 3.3.1.1
   S-adenosyl-L-homocysteine + H2O <=> homocysteine zwitterion + adenosine  (intracellular)
   Genes: MHAR_RS01610

6. 5-Methyltetrahydropteroyltri-L-glutamate:L-homocysteine S-methyltransferase, EC 2.1.1.14
   homocysteine zwitterion + 5-methyltetrahydropteroyltri-L-glutamate(4-) <=> tetrahydropteroyltri-L-glutamate(4-) + L-methionine zwitterion  (intracellular)
   Genes: MHAR_RS05530

7. ATP:L-methionine S-adenosyltransferase, EC 2.5.1.6
   H2O + ATP + L-methionine zwitterion <=> diphosphate(3-) + S-adenosyl-L-methionine + phosphate  (intracellular)
   Genes: MHAR_RS04485 or MHAR_RS10590

8. S-Adenosyl-L-methionine:L-homocysteine S-methyltransferase, EC 2.1.1.-, 2.1.1.10
   H(+) + S-adenosyl-L-homocysteine + L-methionine zwitterion <=> homocysteine zwitterion + S-adenosyl-L-methionine  (intracellular)
   Genes: MHAR_RS05530

9. 5-Methyltetrahydrofolate:L-homocysteine S-methyltransferase, EC 2.1.1.13, 2.1.1.14
   L-methionine zwitterion + (6S)-5,6,7,8-tetrahydrofolate <=> homocysteine zwitterion + 5-methyltetrahydrofolate(2-)  (intracellular)
   Genes: MHAR_RS05530

10. Trimethylaminoacetate:L-homosysteine S-methyltransferase, EC 2.1.1.5
   homocysteine zwitterion + betaine <=> N,N-dimethylglycine zwitterion + L-methionine zwitterion  (intracellular)
   Genes: MHAR_RS05530

11. L-cysteate:2-oxoglutarate aminotransferase, EC 2.6.1.1
   2-oxoglutarate + L-cysteate(1-) <=> 3-sulfonatopyruvate(2-) + L-glutamate  (intracellular)
   Genes: MHAR_RS03595 or MHAR_RS07095 or MHAR_RS09515

12. 3-sulfino-L-alanine:2-oxoglutarate aminotransferase, EC 2.6.1.-, 2.6.1.1
   2-oxoglutarate + 3-sulfino-L-alanine <=> 3-sulfinyl-pyruvate + L-glutamate  (intracellular)
   Genes: MHAR_RS03595 or MHAR_RS07095 or MHAR_RS09515

13. L-Cysteine:2-oxoglutarate aminotransferase, EC 2.6.1.1, 2.6.1.3
   2-oxoglutarate + L-cysteine zwitterion <=> 3-mercaptopyruvate + L-glutamate  (intracellular)
   Genes: MHAR_RS03595 or MHAR_RS07095 or MHAR_RS09515

14. 3-Mercaptopyruvate:cyanide sulfurtransferase, EC 2.8.1.2
   pyruvate + trioxidosulfanidosulfate(1-) <=> 3-mercaptopyruvate + HSO(3)(-)  (intracellular)
   Genes: MHAR_RS07970

15. L-cysteine:2-oxoglutarate aminotransferase, EC 2.6.1.1
   2-oxoglutarate + L-cysteine zwitterion <=> 3-mercaptopyruvate + glutamate(1-)  (intracellular)
   Genes: MHAR_RS03595 or MHAR_RS07095 or MHAR_RS09515

Genes: MHAR_RS01530, asd, MHAR_RS04780, MHAR_RS08115, MHAR_RS05530, MHAR_RS04485, MHAR_RS10590, MHAR_RS01610, MHAR_RS03595, MHAR_RS07095, MHAR_RS09515, MHAR_RS07970

Subsystem: Cysteine and methionine metabolism